Pyridoxine 5'-phosphate biosynthesis in Ornithinicoccus hortensis

Class: Cofactor biosynthesis. Proteins placed by automatic annotation (unreviewed entries).

Sub-pathway: pyridoxine 5'-phosphate from D-erythrose 4-phosphate
Step 3 of 5: phosphoserine transaminase (EC 2.6.1.52). Genes: serC (FB467_1941, A0A542YRU3)
  4-(phosphooxy)-L-threonine + 2-oxoglutarate = (R)-3-hydroxy-2-oxo-4-phosphooxybutanoate + L-glutamate [RHEA:16573]
  O-phospho-L-serine + 2-oxoglutarate = 3-phosphooxypyruvate + L-glutamate [RHEA:14329]
